Terpenoid backbone biosynthesis - Catenibacterium mitsuokai
KEGG pathway cmit00900
Organism: Catenibacterium mitsuokai (Prokaryotes > Bacteria > other Bacillota > Catenibacterium)
The steps and any description are KEGG's general ones. This genome's genes are matched to them by orthology.
Class: Metabolism > Metabolism of terpenoids and polyketides

C5 isoprenoid biosynthesis, non-mevalonate pathway (module M00096, partly present):
1) D-Glyceraldehyde 3-phosphate + Pyruvate <=> 1-Deoxy-D-xylulose 5-phosphate. Pyruvate + D-Glyceraldehyde 3-phosphate <=> 1-Deoxy-D-xylulose 5-phosphate + CO2 (R05636, EC 2.2.1.7). Catalysed by 1-deoxy-D-xylulose-5-phosphate synthase: dxs (NQ499_07325).
2) 1-Deoxy-D-xylulose 5-phosphate => 2-C-Methyl-D-erythritol 4-phosphate. 2-C-Methyl-D-erythritol 4-phosphate + NADP+ <=> 1-Deoxy-D-xylulose 5-phosphate + NADPH + H+ (R05688, EC 1.1.1.267). Catalysed by 1-deoxy-D-xylulose-5-phosphate reductoisomerase: NQ499_07515.
3) 2-C-Methyl-D-erythritol 4-phosphate => 4-(Cytidine 5'-diphospho)-2-C-methyl-D-erythritol. 2-C-Methyl-D-erythritol 4-phosphate + CTP <=> 4-(Cytidine 5'-diphospho)-2-C-methyl-D-erythritol + Diphosphate (R05633, EC 2.7.7.60). Catalysed by 2-C-methyl-D-erythritol 4-phosphate cytidylyltransferase: ispD (NQ499_00820).
4) 4-(Cytidine 5'-diphospho)-2-C-methyl-D-erythritol => 2-Phospho-4-(cytidine 5'-diphospho)-2-C-methyl-D-erythritol. Reaction R05634. No gene is listed for this step.
5) 2-Phospho-4-(cytidine 5'-diphospho)-2-C-methyl-D-erythritol => 2-C-Methyl-D-erythritol 2,4-cyclodiphosphate. 2-Phospho-4-(cytidine 5'-diphospho)-2-C-methyl-D-erythritol <=> 2-C-Methyl-D-erythritol 2,4-cyclodiphosphate + CMP (R05637, EC 4.6.1.12). Catalysed by 2-C-methyl-D-erythritol 2,4-cyclodiphosphate synthase: ispF (NQ499_00655).
6) 2-C-Methyl-D-erythritol 2,4-cyclodiphosphate => 1-Hydroxy-2-methyl-2-butenyl 4-diphosphate. 2-C-Methyl-D-erythritol 2,4-cyclodiphosphate + 2 Reduced ferredoxin <=> 1-Hydroxy-2-methyl-2-butenyl 4-diphosphate + H2O + 2 Oxidized ferredoxin (R08689, EC 1.17.7.1). Catalysed by (E)-4-hydroxy-3-methylbut-2-enyl-diphosphate synthase: ispG (NQ499_11200). Alternatively: 1-Hydroxy-2-methyl-2-butenyl 4-diphosphate + H2O + Oxidized flavodoxin <=> 2-C-Methyl-D-erythritol 2,4-cyclodiphosphate + Reduced flavodoxin (R10859, EC 1.17.7.3). Catalysed by (E)-4-hydroxy-3-methylbut-2-enyl-diphosphate synthase: ispG.
7) 1-Hydroxy-2-methyl-2-butenyl 4-diphosphate => Isopentenyl diphosphate. 1-Hydroxy-2-methyl-2-butenyl 4-diphosphate + 2 Reduced ferredoxin + 2 H+ <=> Isopentenyl diphosphate + 2 Oxidized ferredoxin + H2O (R05884, EC 1.17.7.4). Catalysed by 4-hydroxy-3-methylbut-2-en-1-yl diphosphate reductase: NQ499_11220.
8) Isopentenyl diphosphate <=> Dimethylallyl diphosphate. Reaction R01123. No gene is listed for this step.

C10-C20 isoprenoid biosynthesis, bacteria (module M00364, partly present):
1) Dimethylallyl diphosphate + Isopentenyl diphosphate => Geranyl diphosphate. Dimethylallyl diphosphate + Isopentenyl diphosphate <=> Diphosphate + Geranyl diphosphate (R01658, EC 2.5.1.1). Catalysed by geranylgeranyl diphosphate synthase, type II: NQ499_07330.
2) Geranyl diphosphate + Isopentenyl diphosphate => trans,trans-Farnesyl diphosphate. Geranyl diphosphate + Isopentenyl diphosphate <=> Diphosphate + trans,trans-Farnesyl diphosphate (R02003, EC 2.5.1.10). Catalysed by geranylgeranyl diphosphate synthase, type II: NQ499_07330.
3) trans,trans-Farnesyl diphosphate + Isopentenyl diphosphate => Geranylgeranyl diphosphate. trans,trans-Farnesyl diphosphate + Isopentenyl diphosphate <=> Diphosphate + Geranylgeranyl diphosphate (R02061, EC 2.5.1.29). Catalysed by geranylgeranyl diphosphate synthase, type II: NQ499_07330.

Further reactions:
  1-Hydroxy-2-methyl-2-butenyl 4-diphosphate => Dimethylallyl diphosphate. Dimethylallyl diphosphate + 2 Oxidized ferredoxin + H2O <=> 1-Hydroxy-2-methyl-2-butenyl 4-diphosphate + 2 Reduced ferredoxin + 2 H+ (R08210, EC 1.17.7.4). Catalysed by 4-hydroxy-3-methylbut-2-en-1-yl diphosphate reductase: NQ499_11220.
  trans,trans-Farnesyl diphosphate => di-trans,poly-cis-Undecaprenyl diphosphate. trans,trans-Farnesyl diphosphate + 8 Isopentenyl diphosphate <=> di-trans,poly-cis-Undecaprenyl diphosphate + 8 Diphosphate (R06447, EC 2.5.1.31). Catalysed by undecaprenyl diphosphate synthase: NQ499_07525.
